Pathway: Carotenoid biosynthesis - Cystobacter fuscus
KEGG pathway cfus00906
Organism: Cystobacter fuscus (Prokaryotes > Bacteria > Myxococcota > Cystobacter)
Derived from the reference map by orthology, which does not show that the pathway is active here.
Class: Metabolism > Metabolism of terpenoids and polyketides

Lycopene biosynthesis, geranylgeranyl-PP => lycopene (module M00097, complete in this genome)
1. Geranylgeranyl diphosphate => Prephytoene diphosphate. 2 Geranylgeranyl diphosphate <=> Diphosphate + Prephytoene diphosphate (R02065, EC 2.5.1.32). Catalysed by 15-cis-phytoene synthase: CYFUS_001182.
2. Prephytoene diphosphate => 15-cis-Phytoene. Prephytoene diphosphate <=> Diphosphate + 15-cis-Phytoene (R04218, EC 2.5.1.32). Catalysed by 15-cis-phytoene synthase: CYFUS_001182.
3. 15-cis-Phytoene => 15,9'-dicis-Phytofluene. Reaction R09653. No gene is listed for this step.
4. 15,9'-dicis-Phytofluene => 9,15,9'-tricis-zeta-Carotene. Reaction R09654. No gene is listed for this step.
5. 9,15,9'-tricis-zeta-Carotene => 9,9'-dicis-zeta-Carotene. Reaction R09655. No gene is listed for this step.
6. 9,9'-dicis-zeta-Carotene => 7,9,9'-tricis-Neurosporene. Reaction R09656. No gene is listed for this step.
7. 7,9,9'-tricis-Neurosporene => 7,9,7',9'-tetracis-Lycopene. Reaction R09658. No gene is listed for this step.
8. 7,9,7',9'-tetracis-Lycopene => Lycopene. Reaction R07512. No gene is listed for this step.
9. From the product of step 2: 15-cis-Phytoene => all-trans-Phytofluene. 15-cis-Phytoene + Acceptor <=> all-trans-Phytofluene + Reduced acceptor (R09692, EC 1.3.99.28, 1.3.99.29, 1.3.99.31). Catalysed by phytoene desaturase: CYFUS_001181, CYFUS_009522.
10. all-trans-Phytofluene => all-trans-zeta-Carotene. all-trans-Phytofluene + Acceptor <=> all-trans-zeta-Carotene + Reduced acceptor (R04787, EC 1.3.99.28, 1.3.99.29, 1.3.99.31). Catalysed by phytoene desaturase: CYFUS_001181, CYFUS_009522.
11. all-trans-zeta-Carotene => all-trans-Neurosporene. all-trans-zeta-Carotene + Reduced acceptor + Oxygen <=> all-trans-Neurosporene + 2 H2O + Acceptor (R04798, EC 1.3.99.26, 1.3.99.28, 1.3.99.31). Catalysed by phytoene desaturase: CYFUS_001181, CYFUS_009522.
12. all-trans-Neurosporene => Lycopene. all-trans-Neurosporene + Reduced acceptor + Oxygen <=> Lycopene + Acceptor + 2 H2O (R04800, EC 1.3.99.26, 1.3.99.31). Catalysed by phytoene desaturase: CYFUS_001181, CYFUS_009522.

Zeaxanthin biosynthesis, lycopene => beta-carotene => zeaxanthin (module M01045, partly present)
1. Lycopene <=> gamma-Carotene (R05341, EC 5.5.1.19). Catalysed by lycopene cyclase CruA: CYFUS_002284; lycopene beta-cyclase: CYFUS_001186.
2. gamma-Carotene <=> beta-Carotene (R03824, EC 5.5.1.19). Catalysed by lycopene cyclase CruA: CYFUS_002284; lycopene beta-cyclase: CYFUS_001186.
3. beta-Carotene => beta-Cryptoxanthin. Reaction R07558. No gene is listed for this step.
4. beta-Cryptoxanthin => Zeaxanthin. Reaction R07559. No gene is listed for this step.

Further reactions
* Lycopene => 1-Hydroxy-1,2-dihydrolycopene. Lycopene + H2O <=> 1-Hydroxy-1,2-dihydrolycopene (R07519, EC 4.2.1.131). Catalysed by carotenoid 1,2-hydratase: CYFUS_001184.
* Anhydrorhodovibrin => Rhodovibrin. Anhydrorhodovibrin + H2O <=> Rhodovibrin (R07522, EC 4.2.1.131). Catalysed by carotenoid 1,2-hydratase: CYFUS_001184.
* trans,trans-Farnesyl diphosphate => Presqualene diphosphate. 2 trans,trans-Farnesyl diphosphate <=> Diphosphate + Presqualene diphosphate (R00702, EC 2.5.1.96). Catalysed by 4,4'-diapophytoene synthase: CYFUS_000054.
* Presqualene diphosphate => 4,4'-Diapophytoene. Presqualene diphosphate <=> 4,4'-Diapophytoene + Diphosphate (R09793, EC 2.5.1.96). Catalysed by 4,4'-diapophytoene synthase: CYFUS_000054.
* gamma-Carotene => 1'-Hydroxy-gamma-carotene. gamma-Carotene + H2O <=> 1'-Hydroxy-gamma-carotene (R07516, EC 4.2.1.131). Catalysed by carotenoid 1,2-hydratase: CYFUS_001184.
* beta-Carotene => Echinenone. beta-Carotene + 2 Reduced acceptor + 2 Oxygen <=> Echinenone + 2 Acceptor + 3 H2O (R05345, EC 1.14.99.63). Catalysed by beta-carotene/zeaxanthin 4-ketolase: CYFUS_008473.
* Echinenone => Canthaxanthin. Echinenone + 2 Reduced acceptor + 2 Oxygen <=> Canthaxanthin + 2 Acceptor + 3 H2O (R07563, EC 1.14.99.63). Catalysed by beta-carotene/zeaxanthin 4-ketolase: CYFUS_008473.
* Prephytoene diphosphate => 15-cis-Phytoene. Prephytoene diphosphate <=> all-trans-Phytoene + Diphosphate (R07270, EC 2.5.1.32). Catalysed by 15-cis-phytoene synthase: CYFUS_001182.
* all-trans-Neurosporene => Chloroxanthin. all-trans-Neurosporene + H2O <=> Chloroxanthin (R07532, EC 4.2.1.131). Catalysed by carotenoid 1,2-hydratase: CYFUS_001184.
* Spheroidene => Hydroxyspheroidene. Spheroidene + H2O <=> Hydroxyspheroidene (R07536, EC 4.2.1.131). Catalysed by carotenoid 1,2-hydratase: CYFUS_001184.
* Spheroidenone => Hydroxyspheroidenone. Spheroidenone + H2O <=> Hydroxyspheroidenone (R07539, EC 4.2.1.131). Catalysed by carotenoid 1,2-hydratase: CYFUS_001184.
* 3,4-Dihydroanhydrorhodovibrin => 3',4'-Dihydrorhodovibrin. 3,4-Dihydroanhydrorhodovibrin + H2O <=> 3',4'-Dihydrorhodovibrin (R07528, EC 4.2.1.131). Catalysed by carotenoid 1,2-hydratase: CYFUS_001184.
* gamma-Carotene => Chlorobactene. gamma-Carotene + 2 Acceptor <=> Chlorobactene + 2 Reduced acceptor (R07541, EC 1.3.99.39). Catalysed by carotenoid phi-ring synthase / carotenoid chi-ring synthase: CYFUS_002285.
* Chlorobactene => Hydroxychlorobactene. Chlorobactene + H2O <=> Hydroxychlorobactene (R07543, EC 4.2.1.131). Catalysed by carotenoid 1,2-hydratase: CYFUS_001184.
* (3R,2'S)-Myxol 2'-alpha-L-fucoside => (3S,2'S)-4-Ketomyxol 2'-alpha-L-fucoside. (3R,2'S)-Myxol 2'-alpha-L-fucoside + 2 Reduced acceptor + 2 Oxygen <=> (3S,2'S)-4-Ketomyxol 2'-alpha-L-fucoside + 2 Acceptor + 3 H2O (R07557, EC 1.14.99.64). Catalysed by beta-carotene/zeaxanthin 4-ketolase: CYFUS_008473.
* beta-Carotene => beta-Isorenieratene. beta-Carotene + 2 Acceptor <=> beta-Isorenieratene + 2 Reduced acceptor (R07857, EC 1.3.99.39). Catalysed by carotenoid phi-ring synthase / carotenoid chi-ring synthase: CYFUS_002285.
* beta-Isorenieratene => Isorenieratene. beta-Isorenieratene + 2 Acceptor <=> Isorenieratene + 2 Reduced acceptor (R07858, EC 1.3.99.39). Catalysed by carotenoid phi-ring synthase / carotenoid chi-ring synthase: CYFUS_002285.
* 3'-Hydroxyechinenone => Phoenicoxanthin. 3'-Hydroxyechinenone + 2 Reduced acceptor + 2 Oxygen <=> Phoenicoxanthin + 2 Acceptor + 3 H2O (R07566, EC 1.14.99.64). Catalysed by beta-carotene/zeaxanthin 4-ketolase: CYFUS_008473.
* Adonixanthin => Astaxanthin. Adonixanthin + 2 Reduced acceptor + 2 Oxygen <=> Astaxanthin + 2 Acceptor + 3 H2O (R07573, EC 1.14.99.64). Catalysed by beta-carotene/zeaxanthin 4-ketolase: CYFUS_008473.
* 3-Hydroxyechinenone => Phoenicoxanthin. 3-Hydroxyechinenone + 2 Reduced acceptor + 2 Oxygen <=> Phoenicoxanthin + 2 Acceptor + 3 H2O (R07567, EC 1.14.99.63). Catalysed by beta-carotene/zeaxanthin 4-ketolase: CYFUS_008473.
* Zeaxanthin => Adonixanthin. Zeaxanthin + 2 Reduced acceptor + 2 Oxygen <=> Adonixanthin + 2 Acceptor + 3 H2O (R07571, EC 1.14.99.64). Catalysed by beta-carotene/zeaxanthin 4-ketolase: CYFUS_008473.
* beta-Cryptoxanthin => 3'-Hydroxyechinenone. beta-Cryptoxanthin + 2 Reduced acceptor + 2 Oxygen <=> 3'-Hydroxyechinenone + 2 Acceptor + 3 H2O (R07564, EC 1.14.99.63). Catalysed by beta-carotene/zeaxanthin 4-ketolase: CYFUS_008473.
* beta-Cryptoxanthin => 3-Hydroxyechinenone. beta-Cryptoxanthin + 2 Reduced acceptor + 2 Oxygen <=> 3-Hydroxyechinenone + 2 Acceptor + 3 H2O (R07565, EC 1.14.99.64). Catalysed by beta-carotene/zeaxanthin 4-ketolase: CYFUS_008473.

Modules complete in this genome
* Lycopene biosynthesis, geranylgeranyl-PP => lycopene (M00097)
